MapMan bin: RNA biosynthesis > organelle machinery > RNA polymerase activities > plastid-encoded RNA polymerase (PEP) complex > essential co-factor components > component PAP1/TAC3
Species: Allium sativum
Database: MapMan bin assignment (PLAZA 5.0)
Identifier: 15.6.1.2.2.1
Parent bin: RNA biosynthesis > organelle machinery > RNA polymerase activities > plastid-encoded RNA polymerase (PEP) complex > essential co-factor components

Genes assigned to this bin (2):
- Asa1G01761
- Asa8G05380
